Central Metabolism in Shimia haliotis DSM 28453
Subsystem of EMBL GEMs Shimia haliotis DSM 28453, a genome-scale metabolic model of Shimia haliotis DSM 28453. It holds 6 reactions and 7 genes.
The model file names no subsystems; reactions are grouped by the subsystem or pathway that their identifiers have in BiGG, VMH, KEGG or MetaCyc, so a group may be only a fragment of its pathway.

- FAD + Glycerol 3-phosphate => Dihydroxyacetone phosphate + FADH2 in the cytosol. Glycerol-3-phosphate dehydrogenase (FAD) (EC 1.1.99.5), encoded by WP_093324591.1.
- H+ + NADPH + Succinic semialdehyde <=> Gamma-hydroxybutyrate + NADP+ in the cytosol. Gamma-hydroxybutyrate dehydrogenase (NADPH) (EC 1.1.1.-, 1.1.1.), encoded by WP_093324264.1.
- Butanoyl-CoA <=> Isobutyryl-CoA in the cytosol. Isobutyryl-CoA mutase (EC 5.4.99.13), no gene assigned.
- Myo-Inositol + NAD+ => H+ + NADH + 2-Inosose in the cytosol. Inositol 2-dehydrogenase (EC 1.1.1.18), encoded by WP_093320963.1 or WP_093322693.1.
- Acetoacetate + Succinyl-CoA => Acetoacetyl-CoA + Succinate in the cytosol. 3-oxoacid CoA-transferase (Succinyl-CoA: acetoacetate) (EC 2.8.3.5), encoded by WP_093325123.1 or WP_093325125.1 or (WP_093325123.1 and WP_093325125.1).
- ATP + Phosphate + Pyruvate => AMP + H+ + Phosphoenolpyruvate + Diphosphate in the cytosol. Pyruvate,phosphate dikinase. (EC 2.7.9.1), encoded by WP_093322195.1.